Heparan sulfate biosynthesis in Ceyx cyanopectus

Class: Glycan metabolism. Proteins placed by automatic annotation (unreviewed entries).

Member: protein xylosyltransferase (EC 2.4.2.26). Genes: Xylt1 (CEYCYA_R09952, A0A7L4NR30)
  L-seryl-[protein] + UDP-alpha-D-xylose = 3-O-(beta-D-xylosyl)-L-seryl-[protein] + UDP + H(+) [RHEA:50192]
Other members. Genes: Ndst4 (CEYCYA_R05956, A0A7L4NG78)
